PKC-gamma calcium signaling in ataxia
Rattus norvegicus pathway, WikiPathways WP4760
This pathway was inferred from Homo sapiens pathway WP4760.gpml (WP4760_r140525) with a 95.0% conversion rate.
Classified as: pyramidal neuron; altered calcium homeostasis pathway; neurodegenerative disease; hereditary ataxia; Purkinje cell

PKC-gamma calcium-signaling pathway in Ataxia. 
Upon ligand binding, the mGluR1 receptor is followed by activation of Gq causing PLC-mediated hydrolysis of PIP2 into IP3 and DAG. Binding of IP3 to the IP3R1 induces Ca²⁺ release from the endoplasmic reticulum to the cytoplasm. This step is controlled by CAR8, which can inhibit binding of IP3 to the IP3R1. Simultaneous binding of Ca²⁺ to PKC-gamma C2 domain and of DAG to the C1 domain of PKC-gamma  induce translocation of PKC-gamma to the plasma membrane. There, the pseudosubstrate is released from the kinase domain, allowing phosphorylation of downstream target proteins, including GRIA1. PKC exerts an inhibitory effect on TRPC3 channel either directly through phosphorylation or indirectly. 
A rise of the intracellular calcium concentration can also be mediated by the voltage-gated Ca²⁺ channel Cav2.1 or TRPC3. Conversely, PMCA2 can efficiently remove Ca²⁺ from the cytoplasm.

Mutations:
* mGluR1 - Ataxia
* CA8: Ataxia
* IP3R1: spinocerebellar ataxia type 1,2,3 / 15,16 / 29
* PRKCG: spinocerebellar ataxia type 14 
* CACNA1A: spinocerebellar ataxia type 6
* TRPC3: spinocerebellar ataxia type 41
* ATP2B2: Ataxia

This pathway is based on fig 1B from Shimobayashi and Kapfhammer.

Steps of the pathway:
- Na⁺ -- Na⁺ [cerebellar purkinje cell] (catalysed by (Gria2, Gria1 {P}, Gria3, Gria4))
- Ligands binds Grm1
- Ca²⁺ -- Ca²⁺ [cerebellar purkinje cell] (catalysed by Cacna1a)
- Ca²⁺ -- Ca²⁺ [cerebellar purkinje cell] (catalysed by Trpc3 {P})
- PIP2 [cerebellar purkinje cell] is converted to DAG [cerebellar purkinje cell] (catalysed by (Plcb1, Plcb2, Plcb3, Plcb4))
- PIP2 [cerebellar purkinje cell] is converted to IP3 [cerebellar purkinje cell] (catalysed by (Plcb1, Plcb2, Plcb3, Plcb4))
- DAG [cerebellar purkinje cell] binds Prkcg {P} [cerebellar purkinje cell]
- Prkcg {P} [cerebellar purkinje cell] leads to (Gria2, Gria1 {P}, Gria3, Gria4)
- Prkcg {P} [cerebellar purkinje cell] inhibits Trpc3 {P}
- IP3 [cerebellar purkinje cell] is converted to PI(3,4,5)P3 [cerebellar purkinje cell]
- IP3 [cerebellar purkinje cell] binds Itpr1 [cerebellar purkinje cell]
- PI(3,4,5)P3 [cerebellar purkinje cell] leads to Pdk1 [cerebellar purkinje cell]
- Pdk1 [cerebellar purkinje cell] leads to Prkcg {P} [cerebellar purkinje cell]
- Ca²⁺ [cerebellar purkinje cell] -- Ca²⁺ (catalysed by Atp2b2)
- Ca²⁺ [cerebellar purkinje cell] binds Prkcg {P} [cerebellar purkinje cell]
- Ca²⁺ [ER] -- Ca²⁺ [cerebellar purkinje cell] (catalysed by RYR3 [ER])
- Ca²⁺ [ER] -- Ca²⁺ [cerebellar purkinje cell] (catalysed by Itpr1 [cerebellar purkinje cell])

Also drawn, without a connecting line: (GNAQ, Gna11, Gna14, Gna15); Homer3 [cerebellar purkinje cell]; Ca8 [cerebellar purkinje cell]; Ca²⁺ [ER]

Gene products (22): Gria2, Homer3, RYR3, Trpc3, Gnaq, Grm1, Gria1, Cacna1a, Itpr1, Plcb1, Ca8, Prkcg, Pdk1, Plcb2, Plcb3, Plcb4, Gna11, Gna14, Gna15, Gria3, Gria4, Atp2b2

Small molecules: Ligands (CHEBI:52214), Na⁺ (CHEBI:29101), IP3 (HMDB0001498), PI(3,4,5)P3 (Wikidata Q3078767), Ca²⁺ (CHEBI:29108), DAG (CHEBI:18035), PIP2 (Wikidata Q3083814)

Diagram labels: Cerebellar Purkinje cell
References:
- Shimobayashi E et al. (2018) Calcium Signaling, PKC Gamma, IP3R1 and CAR8 Link Spinocerebellar Ataxias and Purkinje Cell Dendritic Development. Curr Neuropharmacol. PMID 28554312